Organism: Zhengella mangrovi. Proteins placed by automatic annotation (unreviewed entries).

Sub-pathway: GMP from guanine
Step 1 of 1: hypoxanthine phosphoribosyltransferase (EC 2.4.2.8); xanthine phosphoribosyltransferase (EC 2.4.2.22). Genes: gpt (CSC94_17185, A0A2G1QK20)
  IMP + diphosphate = hypoxanthine + 5-phospho-alpha-D-ribose 1-diphosphate [RHEA:17973]
  GMP + diphosphate = guanine + 5-phospho-alpha-D-ribose 1-diphosphate [RHEA:25424]
  XMP + diphosphate = xanthine + 5-phospho-alpha-D-ribose 1-diphosphate [RHEA:10800]

Pathway: GMP biosynthesis via salvage pathway (purine metabolism) in Zhengella mangrovi.
